Organism: Lolium perenne
Source: MapMan bin assignment (PLAZA 5.0)

Genes assigned to this bin (2):
- V3.Lp_chr5_0G16088
- V3.Lp_chr7_0.1G4036

MapMan bin: Protein homeostasis > ubiquitin-proteasome system > 26S proteasome > 20S core particle > beta-type components > component beta type-6
Identifier: 19.2.5.1.2.6
Parent bin: Protein homeostasis > ubiquitin-proteasome system > 26S proteasome > 20S core particle > beta-type components
